A KEGG organism pathway
Organism: Enterobacter cancerogenus (Prokaryotes > Bacteria > Enterobacteria > Enterobacter)
Derived from the reference map by orthology, which does not show that the pathway is active here.

[Reaction sequence 1]
(1) Pyruvate + Thiamin diphosphate => 2-(alpha-Hydroxyethyl)thiamine diphosphate. Pyruvate + Thiamin diphosphate <=> 2-(alpha-Hydroxyethyl)thiamine diphosphate + CO2 (R00014, EC 1.2.4.1). Catalysed by pyruvate dehydrogenase E1 component: aceE (CWI88_18390).
(2) 2-(alpha-Hydroxyethyl)thiamine diphosphate + Enzyme N6-(lipoyl)lysine <=> [Dihydrolipoyllysine-residue acetyltransferase] S-acetyldihydrolipoyllysine + Thiamin diphosphate (R03270, EC 1.2.4.1). Catalysed by pyruvate dehydrogenase E1 component: aceE.
(3) [Dihydrolipoyllysine-residue acetyltransferase] S-acetyldihydrolipoyllysine <=> Acetyl-CoA + Enzyme N6-(dihydrolipoyl)lysine. Acetyl-CoA + Enzyme N6-(dihydrolipoyl)lysine <=> CoA + [Dihydrolipoyllysine-residue acetyltransferase] S-acetyldihydrolipoyllysine (R02569, EC 2.3.1.12). Catalysed by pyruvate dehydrogenase E2 component (dihydrolipoyllysine-residue acetyltransferase): aceF (CWI88_18385).
Alternative to steps 1-3: Pyruvate => Acetyl-CoA. Pyruvate + CoA + NAD+ <=> Acetyl-CoA + CO2 + NADH + H+ (R00209, EC 1.2.1.104). Catalysed by pyruvate dehydrogenase E1 component: aceE; dihydrolipoyl dehydrogenase: lpdA (CWI88_18380); pyruvate dehydrogenase E2 component (dihydrolipoyllysine-residue acetyltransferase): aceF. Alternatively: 2 Reduced ferredoxin + Acetyl-CoA + CO2 + 2 H+ <=> 2 Oxidized ferredoxin + Pyruvate + CoA (R01196, EC 1.2.7.1). Catalysed by pyruvate-ferredoxin/flavodoxin oxidoreductase: nifJ (CWI88_10945). Alternatively: Pyruvate + CoA + Oxidized flavodoxin <=> Acetyl-CoA + CO2 + Reduced flavodoxin (R10866, EC 1.2.8.1). Catalysed by pyruvate-ferredoxin/flavodoxin oxidoreductase: nifJ.
(4) Enzyme N6-(dihydrolipoyl)lysine <=> Enzyme N6-(lipoyl)lysine. Enzyme N6-(dihydrolipoyl)lysine + NAD+ <=> Enzyme N6-(lipoyl)lysine + NADH + H+ (R07618, EC 1.8.1.4). Catalysed by dihydrolipoyl dehydrogenase: lpdA.

[Reaction sequence 2]
(1) Acetyl-CoA <=> Acetyl phosphate. Acetyl-CoA + Orthophosphate <=> CoA + Acetyl phosphate (R00230, EC 2.3.1.8). Catalysed by phosphate acetyltransferase: CWI88_06725.
(2) Acetyl phosphate <=> Acetate. ATP + Acetate <=> ADP + Acetyl phosphate (R00315, EC 2.7.2.1). Catalysed by acetate kinase: CWI88_06730.

[Reaction sequence 3]
(1) Phosphoenolpyruvate + CO2 => Oxaloacetate. Orthophosphate + Oxaloacetate <=> H2O + Phosphoenolpyruvate + CO2 (R00345, EC 4.1.1.31). Catalysed by phosphoenolpyruvate carboxylase: CWI88_22150.
(2) Oxaloacetate <=> (S)-Malate. (S)-Malate + NAD+ <=> Oxaloacetate + NADH + H+ (R00342, EC 1.1.1.37). Catalysed by malate dehydrogenase: CWI88_02225.

[Further reactions]
(S)-Malate <=> Pyruvate + CO2. (S)-Malate + NADP+ <=> Pyruvate + CO2 + NADPH + H+ (R00216, EC 1.1.1.40). Catalysed by malate dehydrogenase (oxaloacetate-decarboxylating)(NADP+): CWI88_06215.
Pyruvate <=> Phosphoenolpyruvate. ATP + Pyruvate + H2O <=> AMP + Phosphoenolpyruvate + Orthophosphate (R00199, EC 2.7.9.2). Catalysed by pyruvate, water dikinase: CWI88_13160.
Phosphoenolpyruvate => Pyruvate. ATP + Pyruvate <=> ADP + Phosphoenolpyruvate (R00200, EC 2.7.1.40). Catalysed by pyruvate kinase: pyk (CWI88_09120), CWI88_13010.
Acetyl phosphate => Acetate. Acetyl phosphate + H2O <=> Acetate + Orthophosphate (R00317, EC 3.6.1.7). Catalysed by acylphosphatase: CWI88_14410.
Acetyl-CoA + Formate <=> Pyruvate. Acetyl-CoA + Formate <=> CoA + Pyruvate (R00212, EC 2.3.1.54). Catalysed by formate C-acetyltransferase: pflB (CWI88_02860), pflB (CWI88_14695).
Acetate <=> Acetyl adenylate. ATP + Acetate <=> Diphosphate + Acetyl adenylate (R00316, EC 6.2.1.1). Catalysed by acetyl-CoA synthetase: acs (CWI88_01860).
Acetyl adenylate <=> Acetyl-CoA. Acetyl adenylate + CoA <=> AMP + Acetyl-CoA (R00236, EC 6.2.1.1). Catalysed by acetyl-CoA synthetase: acs.
Acetyl-CoA => Acetoacetyl-CoA. 2 Acetyl-CoA <=> CoA + Acetoacetyl-CoA (R00238, EC 2.3.1.9). Catalysed by acetyl-CoA C-acetyltransferase: CWI88_04210.
Acetyl-CoA => (S)-Malate. (S)-Malate + CoA <=> Acetyl-CoA + H2O + Glyoxylate (R00472, EC 2.3.3.9). Catalysed by malate synthase: CWI88_01300.
(S)-Malate <=> Pyruvate. (S)-Malate + NAD+ <=> Pyruvate + CO2 + NADH + H+ (R00214, EC 1.1.1.38). Catalysed by malate dehydrogenase (oxaloacetate-decarboxylating): CWI88_11405.
Pyruvate => Acetate. Pyruvate + Ubiquinone + H2O <=> Acetate + Ubiquinol + CO2 (R03145, EC 1.2.5.1). Catalysed by pyruvate dehydrogenase (quinone): CWI88_14870.
Acetyl-CoA => Malonyl-CoA. ATP + Acetyl-CoA + HCO3- <=> ADP + Orthophosphate + Malonyl-CoA (R00742, EC 6.4.1.2). Catalysed by acetyl-CoA carboxylase, biotin carboxylase subunit: accC (CWI88_02105); acetyl-CoA carboxylase carboxyl transferase subunit alpha: CWI88_18005; acetyl-CoA carboxylase carboxyl transferase subunit beta: CWI88_06605; acetyl-CoA carboxylase biotin carboxyl carrier protein: CWI88_02110.
Acetyl-CoA => alpha-Isopropylmalate. alpha-Isopropylmalate + CoA <=> Acetyl-CoA + 3-Methyl-2-oxobutanoic acid + H2O (R01213, EC 2.3.3.13). Catalysed by 2-isopropylmalate synthase: leuA (CWI88_04985), CWI88_18590.
Pyruvate <=> (R)-Lactate. (R)-Lactate + Quinone <=> Pyruvate + Hydroquinone (R11591, EC 1.1.5.12). Catalysed by D-lactate dehydrogenase (quinone): CWI88_07450.
(R)-Lactate <=> Pyruvate. (R)-Lactate + NAD+ <=> Pyruvate + NADH + H+ (R00704, EC 1.1.1.28). Catalysed by D-lactate dehydrogenase (quinone): CWI88_07450; D-lactate dehydrogenase: CWI88_12275.
Oxaloacetate <=> Phosphoenolpyruvate. ATP + Oxaloacetate <=> ADP + Phosphoenolpyruvate + CO2 (R00341, EC 4.1.1.49). Catalysed by phosphoenolpyruvate carboxykinase (ATP): pckA (CWI88_21010).
Phosphoenolpyruvate => Pyruvate. Nucleoside triphosphate + Pyruvate <=> NDP + Phosphoenolpyruvate (R02320, EC 2.7.1.40). Catalysed by pyruvate kinase: pyk, CWI88_13010.
(S)-Malate <=> Fumarate. (S)-Malate <=> Fumarate + H2O (R01082, EC 4.2.1.2). Catalysed by fumarate hydratase D: CWI88_12975; fumarate hydratase, class I: CWI88_08225, CWI88_12650; fumarate hydratase, class II: fumC (CWI88_12645); fumarate hydratase E: CWI88_03960.
Fumarate => Succinate. Quinone + Succinate <=> Hydroquinone + Fumarate (R02164, EC 1.3.5.1). Catalysed by succinate dehydrogenase flavoprotein subunit: CWI88_20255; succinate dehydrogenase iron-sulfur subunit: CWI88_20260; succinate dehydrogenase subunit C: CWI88_20265; succinate dehydrogenase subunit D: CWI88_20270.
(S)-Malate <=> Oxaloacetate. (S)-Malate + FAD <=> Oxaloacetate + FADH2 (R01257, EC 1.1.5.4). Catalysed by malate dehydrogenase (quinone): mqo (CWI88_07035).
(S)-Lactate => Pyruvate. (S)-Lactate + 2 Ferricytochrome c <=> Pyruvate + 2 Ferrocytochrome c + 2 H+ (R00196, EC 1.1.2.3). Catalysed by L-lactate dehydrogenase (cytochrome): lldD (CWI88_00785).
Ethanol <=> Acetaldehyde. Ethanol + NADP+ <=> Acetaldehyde + NADPH + H+ (R00746, EC 1.1.1.2). Catalysed by alcohol/geraniol dehydrogenase (NADP+): CWI88_02355; alcohol dehydrogenase (NADP+): CWI88_10285.
Acetaldehyde <=> Acetyl-CoA. Acetaldehyde + CoA + NAD+ <=> Acetyl-CoA + NADH + H+ (R00228, EC 1.2.1.10). Catalysed by acetaldehyde dehydrogenase / alcohol dehydrogenase: CWI88_09760.
Acetaldehyde <=> Acetate. Acetaldehyde + NAD+ + H2O <=> Acetate + NADH + H+ (R00710, EC 1.2.1.3). Catalysed by aldehyde dehydrogenase (NAD+): CWI88_19370.
Acetaldehyde <=> Acetate. Acetaldehyde + NADP+ + H2O <=> Acetate + NADPH + H+ (R00711, EC 1.2.1.-). Catalysed by aldehyde dehydrogenase: CWI88_00845.
Ethanol <=> Acetaldehyde. Ethanol + NAD+ <=> Acetaldehyde + NADH + H+ (R00754, EC 1.1.1.1). Catalysed by alcohol dehydrogenase: fucO (CWI88_22375); S-(hydroxymethyl)glutathione dehydrogenase / alcohol dehydrogenase: CWI88_11875; acetaldehyde dehydrogenase / alcohol dehydrogenase: CWI88_09760; alcohol dehydrogenase, propanol-preferring: CWI88_11390.
(R)-S-Lactoylglutathione => (R)-Lactate. (R)-S-Lactoylglutathione + H2O <=> Glutathione + (R)-Lactate (R01736, EC 3.1.2.6). Catalysed by hydroxyacylglutathione hydrolase: CWI88_14580, CWI88_17865.
(R)-Lactaldehyde <=> Methylglyoxal. (R)-Lactaldehyde + NAD+ <=> Methylglyoxal + NADH + H+ (R02527, EC 1.1.1.79). Catalysed by glyoxylate/hydroxypyruvate reductase: CWI88_14185.
Methylglyoxal => Pyruvate. Methylglyoxal + NAD+ + H2O <=> Pyruvate + NADH + H+ (R00203, EC 1.2.1.22). Catalysed by lactaldehyde dehydrogenase / glycolaldehyde dehydrogenase: CWI88_11975.
(S)-Lactaldehyde => (S)-Lactate. (S)-Lactaldehyde + NAD+ + H2O <=> (S)-Lactate + NADH + H+ (R01446, EC 1.2.1.22). Catalysed by lactaldehyde dehydrogenase / glycolaldehyde dehydrogenase: CWI88_11975.
(R)-S-Lactoylglutathione <=> Methylglyoxal. (R)-S-Lactoylglutathione <=> Glutathione + Methylglyoxal (R02530, EC 4.4.1.5). Catalysed by lactoylglutathione lyase: CWI88_12835, CWI88_19430.

[Other genes on the map]
CWI88_01015: glyoxylate/hydroxypyruvate reductase GhrB [K00090; EC 1.1.1.79, 1.1.1.81, 1.1.1.215]
CWI88_09405: isomerase/hydrolase [K29029; EC 5.3.2.2]

[Compounds on the reference map, across all species]
Pyruvate; Acetyl-CoA; Acetate; Oxaloacetate; Succinate; Formate; Thiamin diphosphate; Phosphoenolpyruvate; Malonyl-CoA; Acetaldehyde; Fumarate; (S)-Malate; (S)-Lactate; Acetyl phosphate; (R)-Lactate; Acetoacetyl-CoA; (S)-Lactaldehyde; Ethanol; Methylglyoxal; (R)-Lactaldehyde; (R)-2-Hydroxybutane-1,2,4-tricarboxylate; (R)-2-Ethylmalate; alpha-Isopropylmalate; Acetylenedicarboxylate; (R)-S-Lactoylglutathione; 2-Hydroxyethylenedicarboxylate; 2-(alpha-Hydroxyethyl)thiamine diphosphate; Acetyl adenylate; 2-Propylmalate; Enzyme N6-(lipoyl)lysine; Enzyme N6-(dihydrolipoyl)lysine; [Dihydrolipoyllysine-residue acetyltransferase] S-acetyldihydrolipoyllysine

The pathway described above: Pyruvate metabolism - Enterobacter cancerogenus
KEGG pathway ecan00620
Class: Metabolism > Carbohydrate metabolism

[Modules complete in this genome]
Phosphate acetyltransferase-acetate kinase pathway, acetyl-CoA => acetate (M00579)
CAM (Crassulacean acid metabolism), dark (M00168)
Pyruvate oxidation, pyruvate => acetyl-CoA (M00307)

[Related pathways]
Glycolysis / Gluconeogenesis; Citrate cycle (TCA cycle); Fatty acid biosynthesis; Alanine, aspartate and glutamate metabolism; Glycine, serine and threonine metabolism; Valine, leucine and isoleucine biosynthesis; Lysine biosynthesis; Glyoxylate and dicarboxylate metabolism; Propanoate metabolism; Butanoate metabolism; Nicotinate and nicotinamide metabolism
